L-proline degradation into L-glutamate in Duganella radicis

Class: Amino-acid degradation. Proteins placed by automatic annotation (unreviewed entries).

Sub-pathway: L-glutamate from L-proline
Step 2 of 2: L-glutamate gamma-semialdehyde dehydrogenase (EC 1.2.1.88); proline dehydrogenase (EC 1.5.5.2). Genes: putA (GM676_15835, A0A6L6PKB4)
  L-glutamate 5-semialdehyde + NAD(+) + H2O = L-glutamate + NADH + 2 H(+) [RHEA:30235]
  L-proline + a quinone = (S)-1-pyrroline-5-carboxylate + a quinol + H(+) [RHEA:23784]
